Organism: Mus musculus (translated from human by orthology)

Regulation collected from pathway and interaction resources:
1. Phosphorylation at Ser249 by Csnk2a1 [PhosphoSite]
2. Phosphorylation at Ser264 by Csnk2a1 [PhosphoSite]
3. Phosphorylation at Ser265 by Csnk2a1 [PhosphoSite]
4. Phosphorylation at Ser266 by Csnk2a1 [PhosphoSite]
5. Phosphorylation at Ser273 by Csnk2a1 [PhosphoSite]
6. Phosphorylation at Ser346 by Csnk2a1 [PhosphoSite]
7. Phosphorylation at Ser347 by Csnk2a1 [PhosphoSite]
8. Phosphorylation at Tyr396 by Musk [SIGNOR; PMID 20603078]
9. Phosphorylation at Tyr406 by Musk [SIGNOR; PMID 20603078]

Target: Dok7
Identifier: Q18PE0
Protein name: Protein Dok-7